Oxidative phosphorylation in Kribbella jejuensis

Class: Energy metabolism. Proteins placed by automatic annotation (unreviewed entries).

Member: cytochrome-c oxidase (EC 7.1.1.9). Genes: FB475_7098 (A0A542DAL5), FB475_6277 (A0A542DU39)
  4 Fe(II)-[cytochrome c] + O2 + 8 H(+)(in) = 4 Fe(III)-[cytochrome c] + 2 H2O + 4 H(+)(out) [RHEA:11436]
